MapMan bin: Protein biosynthesis > ribosome biogenesis > small ribosomal subunit (SSU) > SSU processome > pre-40S ribosomal subunit nuclear assembly > UtpA module > assembly factor (UTP4/PCN)
Species: Chara braunii
Database: MapMan bin assignment (PLAZA 5.0)
Identifier: 17.1.3.2.1.2.1
Parent bin: Protein biosynthesis > ribosome biogenesis > small ribosomal subunit (SSU) > SSU processome > pre-40S ribosomal subunit nuclear assembly > UtpA module

Genes assigned to this bin (1):
- CBR_g57871
